Limosilactobacillus reuteri LL7
===============================

Carbohydrate-active enzymes of this genome, by CAZy family (locus or protein name [GenBank protein]).
Taxonomy ID: 1598
Lineage: cellular organisms; Bacteria; Bacillati; Bacillota; Bacilli; Lactobacillales; Lactobacillaceae; Limosilactobacillus
Glycoside Hydrolases (GH) in 19 proteins; GlycosylTransferases (GT) in 27 proteins; Carbohydrate-Binding Modules (CBM) in 12 proteins

GH2 (1): FOD75_09145 [QDR73221.1]
GH8 (1): FOD75_01760 [QDR71917.1]
GH13 (2): FOD75_01855 (GtfA) [QDR71936.1]; FOD75_00435 [QDR71687.1]
GH25 (3): FOD75_04810 [QDR72446.1]; FOD75_04465 [QDR72396.1]; FOD75_07415 [QDR72902.1]
GH31 (1): FOD75_04550 [QDR72407.1]
GH36 (1): FOD75_05385 [QDR72551.1]
GH42 (1): FOD75_04140 [QDR72344.1]
GH65 (1): FOD75_00315 [QDR71664.1]
GH73 (4): FOD75_02865 [QDR72118.1]; FOD75_02435 [QDR72041.1]; FOD75_09980 [QDR73372.1]; FOD75_03330 [QDR72191.1]
GH73+CBM50+CBM50+CBM50+CBM50 (1): FOD75_10220 [QDR73415.1]
GHnc (2): FOD75_07455 [QDR72909.1]; FOD75_04860 [QDR72456.1]
GT2 (6): FOD75_02765 [QDR72098.1]; FOD75_01755 [QDR71916.1]; FOD75_02825 [QDR72110.1]; FOD75_04375 [QDR72384.1]; FOD75_04380 [QDR72385.1]; FOD75_09020 [QDR73197.1]
GT4 (8): FOD75_00425 [QDR71685.1]; FOD75_04250 (GtfA) [QDR72364.1]; FOD75_05660 [QDR72602.1]; FOD75_02975 [QDR72137.1]; FOD75_05665 [QDR72603.1]; FOD75_02980 [QDR73515.1]; FOD75_00420 [QDR71684.1]; FOD75_03505 [QDR72222.1]
GT8 (2): FOD75_05245 [QDR72525.1]; FOD75_04255 (GtfB) [QDR72365.1]
GT28 (1): FOD75_07045 (MurG) [QDR72862.1]
GT32 (1): FOD75_04390 [QDR72387.1]
GT51 (2): FOD75_03450 [QDR72211.1]; FOD75_05330 [QDR72541.1]
GT111 (2): FOD75_02760 [QDR72097.1]; FOD75_02830 [QDR72111.1]
GT113 (1): FOD75_04220 [QDR72358.1]
GT119 (2): FOD75_06805 [QDR72818.1]; FOD75_08090 [QDR73028.1]
GT122 (1): FOD75_04385 [QDR72386.1]
GT125 (1): FOD75_02815 [QDR72108.1]
CBM50 (7): FOD75_10945 [QDR73606.1]; FOD75_03215 [QDR72169.1]; FOD75_10055 [QDR73383.1]; FOD75_03205 [QDR72167.1]; FOD75_09245 [QDR73237.1]; FOD75_03715 [QDR72262.1]; FOD75_08445 [QDR73094.1]
CBM50+CBM50 (3): FOD75_11020 [QDR73620.1]; FOD75_06470 [QDR72753.1]; FOD75_06880 [QDR72831.1]
CBM50+GHnc (1): FOD75_11205 [QDR73653.1]